Carbon fixation in photosynthetic organisms - Halarcobacter ebronensis
KEGG pathway hebr00710
Organism: Halarcobacter ebronensis (Prokaryotes > Bacteria > Campylobacterota > Halarcobacter)
The steps and any description are KEGG's general ones. This genome's genes are matched to them by orthology.
Class: Metabolism > Energy metabolism

Reductive pentose phosphate cycle (Calvin cycle) (module M00165, partly present):
Step 1: CO2 + D-Ribulose 1,5-bisphosphate => 3-Phospho-D-glycerate. Reaction R00024. No gene is listed for this step.
Step 2: 3-Phospho-D-glycerate => 3-Phospho-D-glyceroyl phosphate. ATP + 3-Phospho-D-glycerate <=> ADP + 3-Phospho-D-glyceroyl phosphate (R01512, EC 2.7.2.3). Catalysed by phosphoglycerate kinase: pgk (AEBR_0366).
Step 3: 3-Phospho-D-glyceroyl phosphate => D-Glyceraldehyde 3-phosphate. D-Glyceraldehyde 3-phosphate + Orthophosphate + NAD+ <=> 3-Phospho-D-glyceroyl phosphate + NADH + H+ (R01061, EC 1.2.1.12). Catalysed by glyceraldehyde 3-phosphate dehydrogenase (phosphorylating): gapA (AEBR_0365), gap (AEBR_2788).
Step 4: D-Glyceraldehyde 3-phosphate <=> Glycerone phosphate (R01015, EC 5.3.1.1). Catalysed by triosephosphate isomerase (TIM): tpiA (AEBR_0367).
Step 5: D-Glyceraldehyde 3-phosphate + Glycerone phosphate => D-Fructose 1,6-bisphosphate. D-Fructose 1,6-bisphosphate <=> Glycerone phosphate + D-Glyceraldehyde 3-phosphate (R01068, EC 4.1.2.13). Catalysed by fructose-bisphosphate aldolase, class II: fbaA (AEBR_0543).
Step 6: D-Fructose 1,6-bisphosphate => D-Fructose 6-phosphate. D-Fructose 1,6-bisphosphate + H2O <=> D-Fructose 6-phosphate + Orthophosphate (R00762, EC 3.1.3.11). Catalysed by fructose-1,6-bisphosphatase I: fbp1 (AEBR_1539), fbp2 (AEBR_2778).
Step 7: D-Fructose 6-phosphate + D-Glyceraldehyde 3-phosphate <=> D-Erythrose 4-phosphate + D-Xylulose 5-phosphate (R01067, EC 2.2.1.1). Catalysed by transketolase: tkt (AEBR_2760), AEBR_2866, AEBR_2867.
Step 8: D-Erythrose 4-phosphate + Glycerone phosphate => Sedoheptulose 1,7-bisphosphate. Sedoheptulose 1,7-bisphosphate <=> Glycerone phosphate + D-Erythrose 4-phosphate (R01829, EC 4.1.2.13). Catalysed by fructose-bisphosphate aldolase, class II: fbaA.
Step 9: From the product of step 7: D-Erythrose 4-phosphate + D-Fructose 6-phosphate => Sedoheptulose 7-phosphate + D-Glyceraldehyde 3-phosphate. Sedoheptulose 7-phosphate + D-Glyceraldehyde 3-phosphate <=> D-Erythrose 4-phosphate + D-Fructose 6-phosphate (R08575, EC 2.2.1.2). Catalysed by transaldolase: tal (AEBR_2721).
Step 10: From the product of step 8: Sedoheptulose 1,7-bisphosphate => Sedoheptulose 7-phosphate. Reaction R01845. No gene is listed for this step.
Step 11: Sedoheptulose 7-phosphate + D-Glyceraldehyde 3-phosphate <=> D-Ribose 5-phosphate + D-Xylulose 5-phosphate (R01641, EC 2.2.1.1). Catalysed by transketolase: tkt, AEBR_2866, AEBR_2867.
Step 12: D-Ribose 5-phosphate <=> D-Ribulose 5-phosphate (R01056, EC 5.3.1.6). Catalysed by ribose 5-phosphate isomerase B: rpiB (AEBR_0873).
Step 13: From the product of step 11: D-Xylulose 5-phosphate => D-Ribulose 5-phosphate. D-Ribulose 5-phosphate <=> D-Xylulose 5-phosphate (R01529, EC 5.1.3.1). Catalysed by ribulose-phosphate 3-epimerase: rpe (AEBR_1994).
Step 14: D-Ribulose 5-phosphate => D-Ribulose 1,5-bisphosphate. Reaction R01523. No gene is listed for this step.

Further reactions:
- Oxaloacetate => (S)-Malate. (S)-Malate + NAD+ <=> Oxaloacetate + NADH + H+ (R00342, EC 1.1.1.37). Catalysed by malate dehydrogenase: mdh (AEBR_1767).
- Oxaloacetate => Phosphoenolpyruvate. ATP + Oxaloacetate <=> ADP + Phosphoenolpyruvate + CO2 (R00341, EC 4.1.1.49). Catalysed by phosphoenolpyruvate carboxykinase (ATP): pckA (AEBR_1531).
- (S)-Malate <=> Pyruvate + CO2. (S)-Malate + NADP+ <=> Pyruvate + CO2 + NADPH + H+ (R00216, EC 1.1.1.40). Catalysed by malate dehydrogenase (oxaloacetate-decarboxylating)(NADP+): maeA (AEBR_1699).
